Organism: Clohesyomyces aquaticus. Proteins placed by automatic annotation (unreviewed entries).

Other members. Genes: BCR34DRAFT_314857 (A0A1Y1ZPS3)

Pathway: iron-sulfur cluster biosynthesis (cofactor biosynthesis) in Clohesyomyces aquaticus.
